Pathway: Glycine, serine and threonine metabolism - Thermus thermophilus HB27
KEGG pathway tth00260
Organism: Thermus thermophilus HB27 (Prokaryotes > Bacteria > Deinococcota > Thermus)
The steps and any description are KEGG's general ones. This genome's genes are matched to them by orthology.
Class: Metabolism > Amino acid metabolism

## Threonine biosynthesis, aspartate => homoserine => threonine (module M00018, complete in this genome)
1. L-Aspartate => 4-Phospho-L-aspartate. ATP + L-Aspartate <=> ADP + 4-Phospho-L-aspartate (R00480, EC 2.7.2.4). Catalysed by aspartate kinase: TT_C0166.
2. 4-Phospho-L-aspartate => L-Aspartate 4-semialdehyde. L-Aspartate 4-semialdehyde + Orthophosphate + NADP+ <=> 4-Phospho-L-aspartate + NADPH + H+ (R02291, EC 1.2.1.11). Catalysed by aspartate-semialdehyde dehydrogenase: TT_C0177.
3. L-Aspartate 4-semialdehyde <=> L-Homoserine. L-Homoserine + NAD+ <=> L-Aspartate 4-semialdehyde + NADH + H+ (R01773, EC 1.1.1.3). Catalysed by homoserine dehydrogenase: TT_C0115. Alternatively: L-Homoserine + NADP+ <=> L-Aspartate 4-semialdehyde + NADPH + H+ (R01775, EC 1.1.1.3). Catalysed by homoserine dehydrogenase: TT_C0115.
4. L-Homoserine => O-Phospho-L-homoserine. ATP + L-Homoserine <=> ADP + O-Phospho-L-homoserine (R01771, EC 2.7.1.39). Catalysed by homoserine kinase: TT_C1028.
5. O-Phospho-L-homoserine => L-Threonine. O-Phospho-L-homoserine + H2O <=> L-Threonine + Orthophosphate (R01466, EC 4.2.3.1). Catalysed by threonine synthase: TT_C0117.

## Glycine cleavage system (module M00621, complete in this genome)
1. Glycine + Lipoylprotein <=> [Protein]-S8-aminomethyldihydrolipoyllysine + CO2 (R03425, EC 1.4.4.2). Catalysed by glycine cleavage system P protein (glycine dehydrogenase) subunit 1: TT_C0150; glycine cleavage system P protein (glycine dehydrogenase) subunit 2: TT_C0151.
2. [Protein]-S8-aminomethyldihydrolipoyllysine + Tetrahydrofolate <=> Dihydrolipoylprotein + 5,10-Methylenetetrahydrofolate + Ammonia (R04125, EC 2.1.2.10). Catalysed by glycine cleavage system T protein (aminomethyltransferase): TT_C0148.
3. Dihydrolipoylprotein => Lipoylprotein. Dihydrolipoylprotein + NAD+ <=> Lipoylprotein + NADH + H+ (R03815, EC 1.8.1.4). Catalysed by dihydrolipoyl dehydrogenase: TT_C1700, TT_C1753.
4. From the substrate of step 2: Glycine + Tetrahydrofolate => Ammonia + 5,10-Methylenetetrahydrofolate. Glycine + Tetrahydrofolate + NAD+ <=> 5,10-Methylenetetrahydrofolate + Ammonia + CO2 + NADH + H+ (R01221, EC 1.4.1.27). Catalysed by glycine cleavage system P protein (glycine dehydrogenase) subunit 1: TT_C0150; glycine cleavage system P protein (glycine dehydrogenase) subunit 2: TT_C0151; dihydrolipoyl dehydrogenase: TT_C1700, TT_C1753; glycine cleavage system T protein (aminomethyltransferase): TT_C0148; glycine cleavage system H protein: TT_C0149.

## Serine biosynthesis, glycerate-3P => serine (module M00020, partly present)
1. 3-Phospho-D-glycerate <=> 3-Phosphonooxypyruvate. 3-Phospho-D-glycerate + NAD+ <=> 3-Phosphonooxypyruvate + NADH + H+ (R01513, EC 1.1.1.95). Catalysed by D-3-phosphoglycerate dehydrogenase / 2-oxoglutarate reductase: TT_C0586.
2. 3-Phosphonooxypyruvate <=> O-Phospho-L-serine. Reaction R04173. No gene is listed for this step.
3. O-Phospho-L-serine => L-Serine. O-Phospho-L-serine + H2O <=> L-Serine + Orthophosphate (R00582, EC 3.1.3.3). Catalysed by phosphoserine phosphatase: TT_C1695.

## Further reactions
Glycine <=> L-Serine. 5,10-Methylenetetrahydrofolate + Glycine + H2O <=> Tetrahydrofolate + L-Serine (R00945, EC 2.1.2.1). Catalysed by glycine hydroxymethyltransferase: TT_C1160.
L-Serine => Pyruvate. L-Serine <=> Pyruvate + Ammonia (R00220, EC 4.3.1.17, 4.3.1.19). Catalysed by L-serine dehydratase: TT_C0387, TT_C0667; threonine dehydratase: TT_C1708.
L-Threonine <=> Glycine. L-Threonine <=> Glycine + Acetaldehyde (R00751, EC 4.1.2.48). Catalysed by threonine aldolase: TT_C0397.
Glycine <=> L-2-Amino-3-oxobutanoic acid. Acetyl-CoA + Glycine <=> CoA + L-2-Amino-3-oxobutanoic acid (R00371, EC 2.3.1.29). Catalysed by glycine C-acetyltransferase: TT_C1219.
Glycine <=> Glyoxylate. Glycine + 2-Oxoglutarate <=> Glyoxylate + L-Glutamate (R00372, EC 2.6.1.44). Catalysed by alanine-glyoxylate transaminase / serine-glyoxylate transaminase / serine-pyruvate transaminase: TT_C1813.
Glycine <=> L-Allothreonine. L-Allothreonine <=> Glycine + Acetaldehyde (R06171, EC 4.1.2.48). Catalysed by threonine aldolase: TT_C0397.
L-Threonine => 2-Oxobutanoate. L-Threonine <=> 2-Oxobutanoate + Ammonia (R00996, EC 4.3.1.19). Catalysed by threonine dehydratase: TT_C1708.
L-Threonine => L-2-Amino-3-oxobutanoic acid. L-Threonine + NAD+ <=> L-2-Amino-3-oxobutanoic acid + NADH + H+ (R01465, EC 1.1.1.103). Catalysed by threonine 3-dehydrogenase: TT_C0201.
L-Serine <=> Hydroxypyruvate. L-Serine + Pyruvate <=> Hydroxypyruvate + L-Alanine (R00585, EC 2.6.1.51). Catalysed by alanine-glyoxylate transaminase / serine-glyoxylate transaminase / serine-pyruvate transaminase: TT_C1813.
L-Serine <=> Glycine. L-Serine + Glyoxylate <=> Hydroxypyruvate + Glycine (R00588, EC 2.6.1.45). Catalysed by alanine-glyoxylate transaminase / serine-glyoxylate transaminase / serine-pyruvate transaminase: TT_C1813.
L-Serine => L-Tryptophan. L-Serine + Indoleglycerol phosphate <=> L-Tryptophan + D-Glyceraldehyde 3-phosphate + H2O (R02722, EC 4.2.1.20). Catalysed by tryptophan synthase alpha chain: TT_C0729; tryptophan synthase beta chain: TT_C0730.
D-Glycerate => 2-Phospho-D-glycerate. D-Glycerate + ATP <=> 2-Phospho-D-glycerate + ADP (R08572, EC 2.7.1.165). Catalysed by glycerate 2-kinase: TT_C0124.
2-Phospho-D-glycerate <=> 3-Phospho-D-glycerate (R01518, EC 5.4.2.12). Catalysed by 2,3-bisphosphoglycerate-independent phosphoglycerate mutase: TT_C1888.

## Modules complete in this genome
Threonine biosynthesis, aspartate => homoserine => threonine (M00018)
Glycine cleavage system (M00621)
